Organism: Chondrus crispus
Source: MapMan bin assignment (Mercator4 X4, Ensembl Plants 39)

Genes assigned to this bin (1):
- CHC_T00009508001 (cationic amino acid transport permease)

MapMan bin: Solute transport > carrier-mediated transport > APC superfamily > APC family > cationic amino acid transporter (CAT-type)
Identifier: 24.2.3.5.2
Parent bin: Solute transport > carrier-mediated transport > APC superfamily > APC family
